Organism: Mycolicibacterium hodleri. Proteins placed by automatic annotation (unreviewed entries).

Sub-pathway: 7,8-dihydroneopterin triphosphate from GTP
Step 1 of 1: GTP cyclohydrolase I (EC 3.5.4.16). Genes: folE (EAH80_24585, A0A502E118), folE (D8S82_24665, A0A544VVG6)
  GTP + H2O = 7,8-dihydroneopterin 3'-triphosphate + formate + H(+) [RHEA:17473]

Pathway: 7,8-dihydroneopterin triphosphate biosynthesis (cofactor biosynthesis) in Mycolicibacterium hodleri.
